Organism: Zosterops borbonicus. Proteins placed by automatic annotation (unreviewed entries).

Member: adrenodoxin-NADP(+) reductase (EC 1.18.1.6). Genes: HGM15179_007399 (A0A8K1LN27)
  2 reduced [adrenodoxin] + NADP(+) + H(+) = 2 oxidized [adrenodoxin] + NADPH [RHEA:42312]
Member: galactosylceramidase (EC 3.2.1.46); glucosylceramidase (EC 3.2.1.45). Genes: HGM15179_007120 (A0A8K1GJ96)
  beta-D-glucosyl-N-(9Z-octadecenoyl)-sphing-4E-enine + cholesterol = N-(9Z-octadecenoyl)-sphing-4-enine + cholesteryl 3-beta-D-glucoside [RHEA:58324]
  a beta-D-galactosyl-(1<->1')-N-acylsphing-4-enine + cholesterol = cholesteryl 3-beta-D-galactoside + an N-acylsphing-4-enine [RHEA:70235]
  cholesteryl 3-beta-D-glucoside + H2O = cholesterol + D-glucose [RHEA:11956]
  1-(beta-D-galactosyl)-N-dodecanoylsphing-4-enine + cholesterol = cholesteryl 3-beta-D-galactoside + N-dodecanoylsphing-4-enine [RHEA:70255]
  a beta-D-galactosyl-(1<->1')-N-acylsphing-4-enine + H2O = D-galactose + an N-acylsphing-4-enine [RHEA:14297]
  a beta-D-glucosyl-(1<->1')-N-acylsphing-4-enine + cholesterol = cholesteryl 3-beta-D-glucoside + an N-acylsphing-4-enine [RHEA:58264]
  a beta-D-glucosyl-(1<->1')-N-acylsphing-4-enine + H2O = an N-acylsphing-4-enine + D-glucose [RHEA:13269]
  beta-D-glucosyl-(1<->1)-N-octadecanoylsphing-4-enine + cholesterol = cholesteryl 3-beta-D-glucoside + N-octadecanoylsphing-4-enine [RHEA:70311]
  beta-D-xylosyl-(1<->1')-N-(9Z-octadecenoyl)-sphing-4-enine + cholesterol = cholesteryl 3-beta-D-xyloside + N-(9Z-octadecenoyl)-sphing-4-enine [RHEA:70251]
  beta-D-glucosyl-N-octanoylsphing-4E-enine + cholesterol = N-octanoylsphing-4-enine + cholesteryl 3-beta-D-glucoside [RHEA:70303]
  beta-D-glucosyl-(1<->1')-N-(15Z-tetracosenoyl)-sphing-4-enine + cholesterol = N-(15Z-tetracosenoyl)-sphing-4-enine + cholesteryl 3-beta-D-glucoside [RHEA:70315]
  a beta-D-xylosyl-(1<->1')-N-acylsphing-4-enine + cholesterol = cholesteryl 3-beta-D-xyloside + an N-acylsphing-4-enine [RHEA:70239]
  beta-D-glucosyl-N-dodecanoylsphing-4-enine + cholesterol = N-dodecanoylsphing-4-enine + cholesteryl 3-beta-D-glucoside [RHEA:70307]
Member: glucosylceramidase (EC 3.2.1.45); galactosylceramidase (EC 3.2.1.46). Genes: HGM15179_007119 (A0A8K1LMQ3)
  1-(beta-D-galactosyl)-N-dodecanoylsphing-4-enine + cholesterol = cholesteryl 3-beta-D-galactoside + N-dodecanoylsphing-4-enine [RHEA:70255]
  beta-D-glucosyl-N-(9Z-octadecenoyl)-sphing-4E-enine + cholesterol = N-(9Z-octadecenoyl)-sphing-4-enine + cholesteryl 3-beta-D-glucoside [RHEA:58324]
  a beta-D-glucosyl-(1<->1')-N-acylsphing-4-enine + H2O = an N-acylsphing-4-enine + D-glucose [RHEA:13269]
  a beta-D-galactosyl-(1<->1')-N-acylsphing-4-enine + H2O = D-galactose + an N-acylsphing-4-enine [RHEA:14297]
  cholesteryl 3-beta-D-glucoside + H2O = cholesterol + D-glucose [RHEA:11956]
  a beta-D-galactosyl-(1<->1')-N-acylsphing-4-enine + cholesterol = cholesteryl 3-beta-D-galactoside + an N-acylsphing-4-enine [RHEA:70235]
  a beta-D-glucosyl-(1<->1')-N-acylsphing-4-enine + cholesterol = cholesteryl 3-beta-D-glucoside + an N-acylsphing-4-enine [RHEA:58264]
  beta-D-xylosyl-(1<->1')-N-(9Z-octadecenoyl)-sphing-4-enine + cholesterol = cholesteryl 3-beta-D-xyloside + N-(9Z-octadecenoyl)-sphing-4-enine [RHEA:70251]
  beta-D-glucosyl-(1<->1)-N-octadecanoylsphing-4-enine + cholesterol = cholesteryl 3-beta-D-glucoside + N-octadecanoylsphing-4-enine [RHEA:70311]
  beta-D-glucosyl-N-octanoylsphing-4E-enine + cholesterol = N-octanoylsphing-4-enine + cholesteryl 3-beta-D-glucoside [RHEA:70303]
  beta-D-glucosyl-(1<->1')-N-(15Z-tetracosenoyl)-sphing-4-enine + cholesterol = N-(15Z-tetracosenoyl)-sphing-4-enine + cholesteryl 3-beta-D-glucoside [RHEA:70315]
  a beta-D-xylosyl-(1<->1')-N-acylsphing-4-enine + cholesterol = cholesteryl 3-beta-D-xyloside + an N-acylsphing-4-enine [RHEA:70239]
  beta-D-glucosyl-N-dodecanoylsphing-4-enine + cholesterol = N-dodecanoylsphing-4-enine + cholesteryl 3-beta-D-glucoside [RHEA:70307]
Member: glucosylceramidase (EC 3.2.1.45); galactosylceramidase (EC 3.2.1.46). Genes: HGM15179_007121 (A0A8K1GL24)
  1-(beta-D-galactosyl)-N-dodecanoylsphing-4-enine + cholesterol = cholesteryl 3-beta-D-galactoside + N-dodecanoylsphing-4-enine [RHEA:70255]
  a beta-D-galactosyl-(1<->1')-N-acylsphing-4-enine + cholesterol = cholesteryl 3-beta-D-galactoside + an N-acylsphing-4-enine [RHEA:70235]
  beta-D-glucosyl-N-(9Z-octadecenoyl)-sphing-4E-enine + cholesterol = N-(9Z-octadecenoyl)-sphing-4-enine + cholesteryl 3-beta-D-glucoside [RHEA:58324]
  cholesteryl 3-beta-D-glucoside + H2O = cholesterol + D-glucose [RHEA:11956]
  a beta-D-glucosyl-(1<->1')-N-acylsphing-4-enine + H2O = an N-acylsphing-4-enine + D-glucose [RHEA:13269]
  a beta-D-galactosyl-(1<->1')-N-acylsphing-4-enine + H2O = D-galactose + an N-acylsphing-4-enine [RHEA:14297]
  a beta-D-glucosyl-(1<->1')-N-acylsphing-4-enine + cholesterol = cholesteryl 3-beta-D-glucoside + an N-acylsphing-4-enine [RHEA:58264]
  beta-D-xylosyl-(1<->1')-N-(9Z-octadecenoyl)-sphing-4-enine + cholesterol = cholesteryl 3-beta-D-xyloside + N-(9Z-octadecenoyl)-sphing-4-enine [RHEA:70251]
  beta-D-glucosyl-N-dodecanoylsphing-4-enine + cholesterol = N-dodecanoylsphing-4-enine + cholesteryl 3-beta-D-glucoside [RHEA:70307]
  beta-D-glucosyl-N-octanoylsphing-4E-enine + cholesterol = N-octanoylsphing-4-enine + cholesteryl 3-beta-D-glucoside [RHEA:70303]
  beta-D-glucosyl-(1<->1')-N-(15Z-tetracosenoyl)-sphing-4-enine + cholesterol = N-(15Z-tetracosenoyl)-sphing-4-enine + cholesteryl 3-beta-D-glucoside [RHEA:70315]
  a beta-D-xylosyl-(1<->1')-N-acylsphing-4-enine + cholesterol = cholesteryl 3-beta-D-xyloside + an N-acylsphing-4-enine [RHEA:70239]
  beta-D-glucosyl-(1<->1)-N-octadecanoylsphing-4-enine + cholesterol = cholesteryl 3-beta-D-glucoside + N-octadecanoylsphing-4-enine [RHEA:70311]
Other members. Genes: HGM15179_016252 (A0A8K1G3H5)

Pathway: cholesterol metabolism (steroid metabolism) in Zosterops borbonicus.
